Fatty acid biosynthesis in Emticicia agri

Class: Lipid metabolism. Proteins placed by automatic annotation (unreviewed entries).

Member: beta-ketoacyl-[acyl-carrier-protein] synthase III (EC 2.3.1.180). Genes: fabH (EWM59_13165, A0A4Q5LZQ5), fabH (EWM59_05585, A0A4Q5M2X5)
  malonyl-[ACP] + acetyl-CoA + H(+) = 3-oxobutanoyl-[ACP] + CO2 + CoA [RHEA:12080]
Member: 3-oxoacyl-[acyl-carrier-protein] reductase (EC 1.1.1.100). Genes: fabG (EWM59_02645, A0A4Q5M5R1)
  a (3R)-hydroxyacyl-[ACP] + NADP(+) = a 3-oxoacyl-[ACP] + NADPH + H(+) [RHEA:17397]
Member: beta-ketoacyl-[acyl-carrier-protein] synthase I (EC 2.3.1.41); beta-ketoacyl-[acyl-carrier-protein] synthase II (EC 2.3.1.179). Genes: fabF (EWM59_11115, A0A4Q5M0V7)
  a fatty acyl-[ACP] + malonyl-[ACP] + H(+) = a 3-oxoacyl-[ACP] + holo-[ACP] + CO2 [RHEA:22836]
  (9Z)-hexadecenoyl-[ACP] + malonyl-[ACP] + H(+) = 3-oxo-(11Z)-octadecenoyl-[ACP] + holo-[ACP] + CO2 [RHEA:55040]
Other members. Genes: accB (EWM59_13180, A0A4Q5LZB7), acpP (EWM59_11110, A0A4Q5M0F2)
